A KEGG organism pathway
Organism: Pectinophora gossypiella (pink bollworm) (Eukaryotes > Animals > Insects > Lepidoptera)
The steps and any description are KEGG's general ones. This genome's genes are matched to them by orthology.

[Interactions and regulation (reference wiring, genes placed by orthology)]
* dpp activates tkv/sax.
* tkv/sax activates Mad by phosphorylation.
* tkv/sax binds fra.
* Actbeta activates tkv/sax.
* 126368090 [GREM] inhibits dpp/gbb.
* sog inhibits dpp/gbb.
* Mad activates Med.
* 126371762 [BAMBI] inhibits tkv/sax.
* The complex of Med + Mad induces expression of emc.
* rl inhibits Mad and Smox.
* Smox activates Med.
* l(2)k09913 inhibits Mad.
* 126369465 [LEMD3] inhibits Mad and Smox.
* 126371762 [BAMBI] inhibits babo.
* babo activates Smox by phosphorylation.
* Dad inhibits Smox and Mad.
* Dad binds Smurf.
* Smurf inhibits babo.
* The complex of Med + Smox activates the complex of Dp + 126367501 [E2F4_5] + 126374667 [RBL1].
* The complex of Dp + 126367501 [E2F4_5] + 126374667 [RBL1] represses expression of Myc.
* The complex of SkpA + Cul1 + Roc1a inhibits Smox.
* Snoo binds the complex of HDAC1 + Sin3A.
* The complex of Snoo + HDAC1 + Sin3A inhibits Med.
* Achi/126367474 [TGIF1] inhibits Smox.
* 126374686 [FST] inhibits Actbeta.
* Actbeta activates 126370423 [ACVR2B].
* 126371762 [BAMBI] inhibits sax.
* sax activates Smox by phosphorylation.
* Rho1 activates rock1.
* mts/Pp2A-29B activates S6k by dephosphorylation.

[Genes]
* sog (126372218): dorsal-ventral patterning protein Sog [K04657]
* 126368090: gremlin-2-like isoform X1 [K23318]
* 126374686: follistatin-A [K04661]
* dpp (126368053): protein decapentaplegic isoform X1 [K04662]
* Actbeta (126373424): inhibin beta chain [K22687]
* gbb (126368649): protein 60A [K16621]
* 126374265: thrombospondin type-1 domain-containing protein 4-like [K23377]
* 126374266: thrombospondin type-1 domain-containing protein 4-like [K23377]
* tkv (126373803): bone morphogenetic protein receptor type-1B isoform X1 [K13578; EC 2.7.11.30]
* sax (126376544): activin receptor type-1 isoform X1 [K04675; EC 2.7.11.30]
* fra (126378321): neogenin [K06766]
* babo (126380026): activin receptor type-1C-like isoform X1 [K04674; EC 2.7.11.30]
* 126370423: activin receptor type-2B-like [K13596; EC 2.7.11.30]
* 126371762: BMP and activin membrane-bound inhibitor homolog [K10162]
* Mad (126368438): protein mothers against dpp [K04676]
* Smox (126378429): mothers against decapentaplegic homolog 3 [K23605]
* Med (126380305): mothers against decapentaplegic homolog 4 [K04501]
* Dad (126369992): mothers against decapentaplegic homolog 6 [K04677]
* Smurf (126368793): E3 ubiquitin-protein ligase SMURF2 [K04678; EC 2.3.2.26]
* Roc1a (126366142): RING-box protein 1A isoform X1 [K03868; EC 2.3.2.32]
* Cul1 (126378363): cullin-1 [K03347]
* SkpA (126366141): S-phase kinase-associated protein 1 [K03094]
* rl (126367554): mitogen-activated protein kinase 1 [K04371; EC 2.7.11.24]
* l(2)k09913 (126375549): uncharacterized protein LOC126375549 [K28359]
* 126369465: inner nuclear membrane protein Man1-like [K19410]
* Rho1 (126374225): ras-like GTP-binding protein Rho1 isoform X1 [K04513]
* rock1 (126381804): rho-associated protein kinase 2 [K04514; EC 2.7.11.39]
* Pp2A-29B (126377054): serine/threonine-protein phosphatase PP2A 65 kDa regulatory subunit [K03456]
* mts (126373862): serine/threonine-protein phosphatase 2A catalytic subunit beta isoform [K04382; EC 3.1.3.16]
* S6k (126367608): ribosomal protein S6 kinase beta-1 isoform X1 [K04688; EC 2.7.11.1]
* emc (126372892): protein extra-macrochaetae [K17696]
* 126374667: retinoblastoma-like protein 1 [K04681]
* 126367501: transcription factor E2F5-like [K04682]
* Dp (126368929): transcription factor Dp-1 isoform X1 [K04683]
* nej (126366183): histone acetyltransferase p300-like isoform X1 [K04498; EC 2.3.1.48]
* Snoo (126373985): ski oncogene [K26503]
* Sin3A (126378335): paired amphipathic helix protein Sin3b isoform X1 [K11644]
* HDAC1 (126372423): histone deacetylase HDAC1 [K06067; EC 3.5.1.98]
* 126367474: homeobox protein PKNOX2-like [K19383]
* Achi (126374396): iroquois-class homeodomain protein IRX-5-like isoform X1 [K19383]
* Myc (126372780): myc proto-oncogene protein [K04377]

This pathway is TGF-beta signaling pathway - Pectinophora gossypiella (pink bollworm).
KEGG pathway pgw04350
Class: Environmental Information Processing > Signal transduction

The transforming growth factor-beta (TGF-beta) family members, which include TGF-betas, activins and bone morphogenetic proteins (BMPs), are structurally related secreted cytokines found in species ranging from worms and insects to mammals. A wide spectrum of cellular functions such as proliferation, apoptosis, differentiation and migration are regulated by TGF-beta family members. TGF-beta family member binds to the Type II receptor and recruits Type I, whereby Type II receptor phosphorylates and activates Type I. The Type I receptor, in turn, phosphorylates receptor-activated Smads ( R-Smads: Smad1, Smad2, Smad3, Smad5, and Smad8). Once phosphorylated, R-Smads associate with the co-mediator Smad, Smad4, and the heteromeric complex then translocates into the nucleus. In the nucleus, Smad complexes activate specific genes through cooperative interactions with other DNA-binding and coactivator (or co-repressor) proteins.
